Lipoprotein biosynthesis (diacylglyceryl transfer) in Polaribacter atrinae

Class: Protein modification. Proteins placed by automatic annotation (unreviewed entries).

Member: phosphatidylglycerol--prolipoprotein diacylglyceryl transferase (EC 2.5.1.145). Genes: lgt (LPB303_11165, A0A176TB07), lgt (LPB303_04710, A0A176TDM8)
  L-cysteinyl-[prolipoprotein] + a 1,2-diacyl-sn-glycero-3-phospho-(1'-sn-glycerol) = an S-1,2-diacyl-sn-glyceryl-L-cysteinyl-[prolipoprotein] + sn-glycerol 1-phosphate + H(+) [RHEA:56712]
